# Protein modification > targeting peptide maturation > endomembrane system > gamma secretase complex > catalytic component PS

Organism: Allium sativum
Source: MapMan bin assignment (PLAZA 5.0)

Genes assigned to this bin (6):
Asa2G01310, Asa6G01428, Asa6G01430, Asa7G03765, Asa7G06118, Asa8G06194

Identifier: 18.11.1.5.1
Parent bin: Protein modification > targeting peptide maturation > endomembrane system > gamma secretase complex
